Amino Acid Metabolism in Vibrio natriegens NBRC 15636 = ATCC 14048 = DSM 759
Subsystem of Vibrio-natriegens-ATCC_14048-LB (27410/27410-2020-group-project-group-7_vibrio-natriegens), a genome-scale metabolic model of Vibrio natriegens NBRC 15636 = ATCC 14048 = DSM 759. It holds 5 reactions and 5 genes.
The model file names no subsystems; reactions are grouped by the subsystem or pathway that their identifiers have in BiGG, VMH, KEGG or MetaCyc, so a group may be only a fragment of its pathway.

1. L-alanine dehydrogenase (ALAD_L), EC 1.4.1.1
   L-Alanine + H2O + NAD+ => H+ + NADH + Ammonium + Pyruvate  (cytosol)
   Genes: WP_014231457.1

2. Carboxyspermidine dehydrogenase (CSPMDDH), EC 1.5.1.43
   L-Aspartate 4-semialdehyde + H+ + NADPH + Putrescine => H2O + NADP+ + Carboxyspermidine  (cytosol)
   Genes: WP_014232392.1

3. Carboxynorspermidine decarboxylase (CSPMDDC), EC 4.1.1.96
   H+ + Carboxyspermidine => CO2 + Spermidine  (cytosol)
   Genes: WP_014232391.1

4. Ornithine transacetylase (ORNTAC), EC 2.3.1.35
   N2-Acetyl-L-ornithine + L-Glutamate <=> N-Acetyl-L-glutamate + Ornithine  (cytosol)
   Genes: WP_020333656.1

5. Phenylacetate-CoA ligase (hydroxyphenylacetate) (PACCOAL2), EC 6.2.1.-
   ATP + CoA + 4-Hydroxyphenylacetate => AMP + Diphosphate + 4 Hydroxyphenylacetyl CoA C29H42N7O18P3S  (cytosol)
   Genes: WP_020333764.1

Genes: WP_014231457.1, WP_014232391.1, WP_014232392.1, WP_020333656.1, WP_020333764.1